Pathway: C5-Branched dibasic acid metabolism - Spiroplasma clarkii
KEGG pathway scla00660
Organism: Spiroplasma clarkii (Prokaryotes > Bacteria > Mycoplasmatota > Spiroplasma)
Projected from a reference pathway through KEGG orthologs, so not all of it need apply to this organism.
Class: Metabolism > Carbohydrate metabolism

[Reactions]
- Pyruvate => (S)-2-Acetolactate. (S)-2-Acetolactate + CO2 <=> 2 Pyruvate (R00226, EC 2.2.1.6). Catalysed by acetolactate synthase I/II/III large subunit: alsS (SCLARK_001796).
- (S)-2-Acetolactate => (R)-Acetoin. (S)-2-Acetolactate <=> (R)-Acetoin + CO2 (R02948, EC 4.1.1.5). Catalysed by acetolactate decarboxylase: SCLARK_001795.
